D-alanine biosynthesis in Bilophila wadsworthia 3_1_6

Class: Amino-acid biosynthesis. Proteins placed by automatic annotation (unreviewed entries).

Sub-pathway: D-alanine from L-alanine
Step 1 of 1: alanine racemase (EC 5.1.1.1). Genes: HMPREF0179_01780 (E5Y6G7)
  L-alanine = D-alanine [RHEA:20249]
